Cholesterol metabolism in Anaerostipes caccae ERR2221104
Subsystem of AGORA2 Anaerostipes caccae ERR2221104, a genome-scale metabolic model of Anaerostipes caccae ERR2221104, version 2.01. It holds 4 reactions and 3 genes.

1. Dimethylallyltranstransferase (DMATT), EC 2.5.1.1
   Dimethylallyl diphosphate + Isopentenyl diphosphate → Geranyl diphosphate + Diphosphate  (cytosol)
   Genes: ERR2221104.contigs.RAST.CDS.1517 and unknown genes
   Rhea 22411; KEGG R01658; MetaNetX MNXR97512

2. Geranyltranstransferase (GRTT), EC 2.5.1.10
   Geranyl diphosphate + Isopentenyl diphosphate → Farnesyl diphosphate + Diphosphate  (cytosol)
   Genes: ERR2221104.contigs.RAST.CDS.1517 and unknown genes
   Rhea 19364; KEGG R02003; MetaNetX MNXR99634

3. Farnesyltranstransferase (FRTT), EC 2.5.1.29
   Farnesyl diphosphate + Isopentenyl diphosphate → 2-trans,6-trans,10-trans-geranylgeranyl diphosphate(3-) + Diphosphate  (cytosol)
   Genes: ERR2221104.contigs.RAST.CDS.2182
   MetaNetX MNXR55435

4. Farnesyltranstransferase (Trans, Trans, Cis-Geranylgeranyl Diphosphate-Generating) (FT), EC 2.5.1.-
   Farnesyl diphosphate + Isopentenyl diphosphate → Diphosphate + trans,trans,cis-Geranylgeranyl diphosphate  (cytosol)
   Genes: ERR2221104.contigs.RAST.CDS.2306
   MetaNetX MNXR99666